Streptomycin biosynthesis - Sphingomonas abietis
KEGG pathway sabi00521
Organism: Sphingomonas abietis (Prokaryotes > Bacteria > Alphaproteobacteria > Sphingomonas)
Derived from the reference map by orthology, which does not show that the pathway is active here.
Class: Metabolism > Biosynthesis of other secondary metabolites

Streptomycin is an aminocyclitol-aminoglycoside antibiotic produced by Streptomyces griseus. Streptomycin consists of aminocyclitol (streptidine), 6-deoxyhexose (streptose), and N-methyl-L-glucosamine moieties, which are formed by independent biosynthetic pathways. All of the moieties are derived from D-glucose. The streptidine moiety is synthesized via myo-inositol, which is then oxidized at C-1 and transaminated to give scyllo-inosamine. After phosphorylation, the compound is transamidinated by arginine. The same procedure is repeated at the C-3 position. The streptose moiety is made from D-glucose via a dTDP-glucose pathway. The exact biosynthetic route for the N-methyl-L-glucosamine moiety is unknown, though the biosynthetic gene cluster have been proposed.

dTDP-L-Rha biosynthesis, Glc-1P => dTDP-L-Rha (module M00793, complete in this genome)
1) D-Glucose 1-phosphate => dTDP-glucose. dTTP + D-Glucose 1-phosphate <=> Diphosphate + dTDP-glucose (R02328, EC 2.7.7.24). Catalysed by glucose-1-phosphate thymidylyltransferase: rfbA (PBT88_00820), rfbA (PBT88_20290).
2) dTDP-glucose => dTDP-4-oxo-6-deoxy-D-glucose. dTDP-glucose <=> dTDP-4-oxo-6-deoxy-D-glucose + H2O (R06513, EC 4.2.1.46). Catalysed by dTDP-glucose 4,6-dehydratase: rfbB (PBT88_00805).
3) dTDP-4-oxo-6-deoxy-D-glucose <=> dTDP-4-dehydro-beta-L-rhamnose (R06514, EC 5.1.3.13). Catalysed by dTDP-4-dehydrorhamnose 3,5-epimerase: rfbC (PBT88_00815).
4) dTDP-4-dehydro-beta-L-rhamnose => dTDP-L-rhamnose. dTDP-L-rhamnose + NADP+ <=> dTDP-4-dehydro-beta-L-rhamnose + NADPH + H+ (R02777, EC 1.1.1.133). Catalysed by dTDP-4-dehydrorhamnose reductase: rfbD (PBT88_00810), PBT88_20285.

Further reactions
- 1D-myo-Inositol 3-phosphate => myo-Inositol. 1D-myo-Inositol 3-phosphate + H2O <=> myo-Inositol + Orthophosphate (R01187, EC 3.1.3.25). Catalysed by myo-inositol-1(or 4)-monophosphatase: PBT88_05805, PBT88_15630.
- D-Glucose => D-Glucose 6-phosphate. ATP + D-Glucose <=> ADP + D-Glucose 6-phosphate (R00299, EC 2.7.1.2). Catalysed by glucokinase: glk (PBT88_03235).

Modules complete in this genome
- dTDP-L-Rha biosynthesis, Glc-1P => dTDP-L-Rha (M00793)
